Staphylococcus aureus FDAARGOS_159

Carbohydrate-active enzymes of this genome, by CAZy family (locus or protein name [GenBank protein]).
Taxonomy ID: 1280
Lineage: cellular organisms; Bacteria; Bacillati; Bacillota; Bacilli; Caryophanales; Staphylococcaceae; Staphylococcus
Glycoside Hydrolases (GH) in 13 proteins; GlycosylTransferases (GT) in 22 proteins; Polysaccharide Lyases (PL) in 1 proteins; Carbohydrate Esterases (CE) in 2 proteins; Carbohydrate-Binding Modules (CBM) in 6 proteins

GH1
  AL519_07695 [AMG41918.1]
  AL519_11610 [AMG42666.1]
GH13
  AL519_12680 [AMG42871.1]
  AL519_04000 [AVC42039.1]
GH32
  AL519_06865 [AMG41767.1]
GH73
  AL519_08305 [AMG42036.1]
  AL519_05365 [AMG41516.1]
  AL519_10165 [AMG42388.1]
  AL519_01540 [AMG40786.1]
  AL519_00810 [AMG40643.1]
GH170
  AL519_11210 [AMG42588.2]
GHnc
  AL519_09725 [AMG42306.1]
  AL519_07190 [AMG41827.1]
GT2
  AL519_09695 [AMG42300.1]
  AL519_13985 [AMG43105.1]
  AL519_13650 [AMG43039.1]
  AL519_11570 [AMG42658.1]
  AL519_10275 [AMG42410.1]
GT4
  AL519_13275 [AMG42965.1]
  AL519_11040 [AMG42556.1]
  AL519_03730 [AMG41203.1]
  AL519_10900 [AMG42528.1]
  AL519_13270 [AMG42964.1]
  AL519_11055 [AMG42559.1]
  AL519_10185 [AMG42392.1]
  AL519_14525 (fragment) [AVC42029.1]
GT8
  AL519_10180 [AMG42391.1]
GT26
  AL519_13630 [AMG43035.1]
GT28
  AL519_01350 [AMG40751.1]
  AL519_03505 [AMG41163.1]
GT51
  AL519_03690 [AMG41195.1]
  AL519_06100 [AMG41620.1]
  AL519_05130 [AMG41470.1]
GT119
  AL519_01855 [AMG40846.1]
  AL519_07130 [AMG41815.1]
PL8
  AL519_07765 [AMG41931.1]
CE4
  AL519_10285 [AMG42412.1]
CE9
  AL519_13970 [AMG43102.1]
CBM50
  AL519_10800 [AMG42508.1]
  AL519_14270 [AMG43159.1]
  AL519_03860 [AMG41228.1]
  AL519_02580 [AMG40986.1]
CBM50+CBM50
  AL519_13780 [AMG43065.1]
CBM50+CBM50+CBM50
  AL519_12625 [AMG42861.1]